One subsystem of EMBL GEMs Carboxydothermus hydrogenoformans Z 2901, a genome-scale metabolic model of Carboxydothermus hydrogenoformans Z 2901: 5 reactions and 3 genes.
The model file names no subsystems; reactions are grouped by the subsystem or pathway that their identifiers have in BiGG, VMH, KEGG or MetaCyc, so a group may be only a fragment of its pathway.

- P-Cresol [periplasm] <=> P-Cresol [extracellular space]. P-cresol transport vis diffusion (extra-organism to periplasm), no gene assigned.
- H2O + P-Cresol + 2 Periplasmic cytochromes c type oxidized => 2 H+ + 4-Hydroxy-benzyl alcohol + 2 Periplasmic cytochromes c type - reduced in the periplasm. P-cresol methylhydroxylase (membrane bound, enzyme), no gene assigned.
- 4 H+ + Succinyl-CoA + Benzoate <=> Succinate + Benzoyl-CoA in the cytosol. Succinyl:benzoate CoA transferase, no gene assigned.
- 4-Hydroxybenzoate + Succinyl-CoA <=> Succinate + 4 hydroxybenoyl CoA in the cytosol. Succinyl:4-hydroxybenzoate CoA transferase, no gene assigned.
- 6 H+ + 4 hydroxybenoyl CoA + Ferredoxin (reduced form 4:2) => H2O + Benzoyl-CoA + Ferredoxin (oxidized form 4:2) in the cytosol. 4-hydroxybenzoylCoA reducatse, encoded by WP_011343621.1 and WP_011343622.1 and WP_041537630.1.

Subsystem: Aromatic Compound degradation